Organism: Achromobacter kerstersii. Proteins placed by automatic annotation (unreviewed entries).

Sub-pathway: N(2)-acetyl-L-ornithine from L-glutamate
Step 1 of 4: amino-acid N-acetyltransferase (EC 2.3.1.1). Genes: argA (LMG3441_06073, A0A6S7AZM2)
  L-glutamate + acetyl-CoA = N-acetyl-L-glutamate + CoA + H(+) [RHEA:24292]
Step 1 of 4: amino-acid N-acetyltransferase (EC 2.3.1.1); glutamate N-acetyltransferase (EC 2.3.1.35). Genes: argJ (LMG3441_06137, A0A6S7ATK8)
  L-glutamate + acetyl-CoA = N-acetyl-L-glutamate + CoA + H(+) [RHEA:24292]
  N(2)-acetyl-L-ornithine + L-glutamate = N-acetyl-L-glutamate + L-ornithine [RHEA:15349]
Step 2 of 4: acetylglutamate kinase (EC 2.7.2.8). Genes: argB (LMG3441_05749, A0A6S7BT52)
  N-acetyl-L-glutamate + ATP = N-acetyl-L-glutamyl 5-phosphate + ADP [RHEA:14629]
Step 3 of 4: N-acetyl-gamma-glutamyl-phosphate reductase (EC 1.2.1.38). Genes: argC_1 (LMG3441_00449, A0A6S7A834), argC_2 (LMG3441_05604, A0A6S7BRH5)
  N-acetyl-L-glutamate 5-semialdehyde + phosphate + NADP(+) = N-acetyl-L-glutamyl 5-phosphate + NADPH + H(+) [RHEA:21588]
Step 4 of 4: acetylornithine transaminase (EC 2.6.1.11). Genes: argD_1 (LMG3441_03537, A0A6S7AB19), argD_2 (LMG3441_06104, A0A6S7AQX6)
  N(2)-acetyl-L-ornithine + 2-oxoglutarate = N-acetyl-L-glutamate 5-semialdehyde + L-glutamate [RHEA:18049]

Sub-pathway: carbamoyl phosphate from bicarbonate
Step 1 of 1: carbamoyl-phosphate synthase (glutamine-hydrolyzing) (EC 6.3.5.5). Genes: carA (LMG3441_05227, A0A6S7ANW3)
  hydrogencarbonate + L-glutamine + 2 ATP + H2O = carbamoyl phosphate + L-glutamate + 2 ADP + phosphate + 2 H(+) [RHEA:18633]
  L-glutamine + H2O = L-glutamate + NH4(+) [RHEA:15889]
Step 1 of 1: carbamoyl-phosphate synthase (glutamine-hydrolyzing) (EC 6.3.5.5); carbamoyl-phosphate synthase (ammonia) (EC 6.3.4.16). Genes: carB_3 (LMG3441_05228, A0A6S7AKR7)
  hydrogencarbonate + L-glutamine + 2 ATP + H2O = carbamoyl phosphate + L-glutamate + 2 ADP + phosphate + 2 H(+) [RHEA:18633]
  hydrogencarbonate + NH4(+) + 2 ATP = carbamoyl phosphate + 2 ADP + phosphate + 2 H(+) [RHEA:18029]

Sub-pathway: L-arginine from L-ornithine and carbamoyl phosphate
Step 1 of 3: ornithine carbamoyltransferase (EC 2.1.3.3). Genes: argF (LMG3441_06105, A0A6S7BVN4)
  carbamoyl phosphate + L-ornithine = L-citrulline + phosphate + H(+) [RHEA:19513]
Step 2 of 3: argininosuccinate synthase (EC 6.3.4.5). Genes: argG (LMG3441_06117, A0A6S7AR00)
  L-citrulline + L-aspartate + ATP = 2-(N(omega)-L-arginino)succinate + AMP + diphosphate + H(+) [RHEA:10932]
Step 3 of 3: argininosuccinate lyase (EC 4.3.2.1). Genes: argH_2 (LMG3441_03004, A0A6S7A1W6), argH_1 (LMG3441_02725, A0A6S7A3G5), argH_3 (LMG3441_04479, A0A6S7AEN8)
  2-(N(omega)-L-arginino)succinate = fumarate + L-arginine [RHEA:24020]

Pathway: L-arginine biosynthesis (amino-acid biosynthesis) in Achromobacter kerstersii.
